L-valine degradation in Coleophoma crateriformis

Class: Amino-acid degradation. Proteins placed by automatic annotation (unreviewed entries).

Member: 3-hydroxyisobutyrate dehydrogenase (EC 1.1.1.31). Genes: BP5796_05160 (A0A3D8S2D5)
  3-hydroxy-2-methylpropanoate + NAD(+) = 2-methyl-3-oxopropanoate + NADH + H(+) [RHEA:17681]
